Organism: Dermatophilus congolensis. Proteins placed by automatic annotation (unreviewed entries).

Other members. Genes: pgsA2 (SAMEA4475696_01465, A0A239VK73)

Pathway: phospholipid metabolism (lipid metabolism) in Dermatophilus congolensis.
